A pathway in Equus caballus.

How the pathway is wired (the order is not curated; it follows the arrows of the diagram):
1. NR1D2 -| IL6
2. NR1D2 -| NPAS2
3. NR1D2 -| (CLOCK, ARNTL (BMAL1))
4. NPAS2 -> NOTCH1
5. NOTCH1 -> (BMP2, BMP3, BMP4, BMP5, BMP6)
6. (BMP2, BMP3, BMP4, BMP5, BMP6) -> SMAD5
7. (CLOCK, ARNTL (BMAL1)) -| BHLHE40
8. (CLOCK, ARNTL (BMAL1)) -| BHLHE41
9. (CLOCK, ARNTL (BMAL1)) -| IL3
10. (CLOCK, ARNTL (BMAL1)) -> (BMP2, BMP3, BMP4, BMP5, BMP6)
11. BHLHE41 -| NPAS2
12. IL3 -> LEP
13. LEP -> (CLOCK, ARNTL (BMAL1))
14. LEP -| VCP
15. LEP -> BECN1
16. VCP -> (BMP2, BMP3, BMP4, BMP5, BMP6)
17. BECN1 -| BCL2
18. BECN1 -> TNFRSF11B
19. BECN1 -> RUNX2
20. RUNX2 -> TNFRSF11B
21. RUNX2 -> TNFSF11
22. TNFSF11 binds TNFRSF11A (inhibited by TNFRSF11B)
23. TNFRSF11A -> PRKAA2
24. TNFRSF11A -| MTOR
25. PRKAA2 -| (PER1, CRY1)
26. PRKAA2 -> ULK1:ATG13:RB1CC1:ATG101 complex
27. PRKAA2 -| MTOR
28. PRKAA2 -> BECN1:PIK3C3:AMBRA1:ARHGAP4 complex
29. (PER1, CRY1) -| PTH
30. ULK1:ATG13:RB1CC1:ATG101 complex -> ATG5
31. MTOR -| ULK1:ATG13:RB1CC1:ATG101 complex
32. MTOR -| BECN1:PIK3C3:AMBRA1:ARHGAP4 complex
33. RORB -| NPAS2
34. CHRD -| (BMP2, BMP3, BMP4, BMP5, BMP6) (PMID 30400042)
35. CLOCK -> PER1
36. NFATC1 (ATP9B) binds E Box + BECN1:PIK3C3:AMBRA1:ARHGAP4 complex
37. E Box -> (PER1, CRY1)
38. E Box -> CRY1
39. CRY1 -| CRY1
40. CRY1 -> TNFSF11
41. DRAM2 -> ULK1:ATG13:RB1CC1:ATG101 complex
42. VCP -| CRY1
43. CRY1 -| ARNTL (BMAL1)
44. PLEKHM1 -> vesicle
45. vesicle -> vesicle (dashed line)
46. MAP1LC3A -> MAP1LC3B (catalysed by ATG16L1, ATG4C)
47. (SMAD8, SMAD5, SMAD1, SMAD4) -> BECN1
48. (SMAD8, SMAD5, SMAD1, SMAD4) -> RUNX2
49. (SMAD8, SMAD5, SMAD1, SMAD4) -> SP7
50. AMBRA1 -> ATG5
51. TRAF6 binds TNFSF11
52. TRAF6 -> ATG7
53. ATG7 -> ATG5
54. AKT1 -| PTH
55. PTH -> BMPR2
56. BMPR2 <-> LRP5
57. LRP5 -| SOST [extracellular region]; SOST [extracellular region] -| LRP5
58. SOST [extracellular region] -> WNT10B
59. SOST [extracellular region] -> WNT5A
60. SOST [extracellular region] -| BMP
61. SOST [extracellular region] -| MEPE [extracellular region]; MEPE [extracellular region] -| SOST [extracellular region]
62. SOST [extracellular region] -> CTSK [extracellular region]
63. WNT5A -> WNT10B
64. WNT5A -> WNT16
65. WNT5A -> IGF1 [extracellular region]
66. WNT16 -| WNT5A
67. IGF1 [extracellular region] -| WNT10B
68. IGF1 [extracellular region] -> CTF1
69. BMP -| SEMA3A
70. BMP -> RUNX2
71. SEMA3A -| BMPR2
72. SEMA3A is linked to SEMA4D
73. MEPE [extracellular region] => MEPE
74. MEPE -> BMP
75. LAMP2 -> TNFSF11
76. LAMP2 -> SQSTM1
77. SQSTM1 -| VCP
78. TNFSF11 -> TNFSF11
79. (ATG5, ATG16L1, ATG12) -| SQSTM1
80. CALCA -| PTH
81. CALCA -| S1P
82. S1P -> NFATC1 (ATP9B) [extracellular region]
83. NFATC1 (ATP9B) [extracellular region] -> CSF1 [extracellular region]
84. CSF1 [extracellular region] -> TNFSF11
85. CSF1 [extracellular region] -> Osteoclastogenesis
86. CSF1 [extracellular region] -| SOST [extracellular region]
87. CSF1 [extracellular region] -> CTSK [extracellular region]
88. IL3,6,7 -> JAK2
89. JAK2 -| ATG10
90. ATG10 -> ATG12
91. HMGB1 -> TNFSF11
92. HMGB1 -| JAK2
93. SERPINF1 -> LRP5
94. CTHRC1 -| WNT5A
95. ATG7 -> MAP1LC3B
96. FYCO1 binds MAP1LC3B
97. ATG3 -> SQSTM1
98. NOTCH1 -> WNT16
99. WNT5A -> WNT5A
100. WNT5A -| BMPR2
101. EFNB2 -> NFATC1 (ATP9B) [extracellular region]
102. DKK1 [extracellular region] -| WNT16
103. TGFB1 [extracellular region] -> RUNX2
104. TRAP1 [extracellular region] <-> TNFRSF11A
105. TRAP1 [extracellular region] -| CTSK [extracellular region]
106. PTH -| SOST [extracellular region]
107. PTH -> Osteogenesis [extracellular region]

Also drawn, without a connecting line: BMP6

Members (78): CLOCK, BMAL1, PER1, CRY1, MTOR, ULK1, ATG13, ATP9B, ATG5, ATG16L1, ATG12, BECN1, TNFRSF11A, RB1CC1, PIK3C3, ATG101, TNFRSF11B, TNFSF11, AMBRA1, CTSK, ARHGAP4, SMAD5, SMAD1, PRKAA2, BMP2, LAMP2, WNT16, SEMA3A, WNT5A, TRAP1, MAP1LC3A, MAP1LC3B, IGF1, DKK1, SEMA4D, WNT10B, CTHRC1, EFNB2, CTF1, TGFB1, RUNX2, LEP, RORB, NPAS2, NR1D2, BHLHE40, BHLHE41, NOTCH1, BCL2, VCP, FYCO1, PLEKHM1, DRAM2, BMP3, BMP4, BMPR2, BMP5, BMP6, CALCA, SMAD4, SERPINF1, PTH, CSF1, JAK2, LRP5, CHRD, MEPE, AKT1, ATG10, HMGB1, SQSTM1, IL6, ATG7, SOST, ATG4C, ATG3, TRAF6, SP7

Compounds: S1P, BMP

This is the pathway: Clock-controlled autophagy in bone metabolism
Equus caballus pathway, WikiPathways WP5205
This pathway was inferred from Homo sapiens pathway WP5205.gpml (WP5205_r141205) with a 97.0% conversion rate.
Classified as: osteoblast; osteocyte; autophagy pathway; osteoclast

This integrated pathway shows cross-talk among circadian rhythm, autophagy and osteoclast/osteoblast differentiation pathways. 
Other pathways are shown as activators and/or inhibitors of the bone remodeling process.

Diagram labels: Circadian rhythm genes; Legend; Simulation; Inhibition; Binding; Catalysis; Coexistence relation; Flow; Osteoclast; Osteoblast; Autophagophore; Autophagosome; Lysosome; Autolysosme; Osteocyte
References:
- Glister C et al. (2018) Gremlin, Noggin, Chordin and follistatin differentially modulate BMP induced suppression of androgen secretion by bovine ovarian theca cells. J Mol Endocrinol. PMID 30400042